# Protein homeostasis > proteolysis > serine-type peptidase activities

Organism: Brassica napus
Source: MapMan bin assignment (PLAZA 5.0)

Protein homeostasis > proteolysis > serine-type peptidase activities > S8-class protease (subtilisin) families (114):
- A09p09400
- A03p38700
- C09p11020
- A03p52730
- A06p16300
- A03p19020
- A03p59380
- C07p03260
- C07p09500
- C03p11140
- C02p42210
- A03p09570
- C07p50960
- A06p44410
- A10p16330
- A02p33290
- A05p35380
- A01p22500
- A06p47120
- A02p06840
- A07p01580
- C04p28400
- A03p63200
- C07p57410
- A09p35820
- C02p48960
- C09p03150
- C09p11050
- C05p29660
- A09p33430
- A10p15480
- C09p11040
- C09p41180
- A01p08090
- A02p31620
- A10p16370
- A09p09390
- C07p51170
- A09p44550
- C05p00220
- C07p27400
- A01p20290
- C07p60840
- C09p51430
- A03p52740
- C05p53090
- A04p20640
- A01p39580
- C02p01180
- A02p07480
- C09p11090
- A10p09610
- C02p12130
- C07p31900
- C03p54680
- C04p56420
- C07p51160
- C02p13040
- C06p39550
- C02p13060
- C06p39560
- A02p01260
- A04p22890
- C09p14510
- C03p71010
- A03p52830
- A09p21850
- C09p28010
- C01p50520
- A01p12270
- A02p26520
- A03p67860
- C09p00230
- C07p24230
- A06p20690
- A03p52520
- C02p05470
- C05p53570
- C02p51220
- A10p02570
- C02p35990
- A07p06360
- A03p56620
- C01p09060
- A09p09410
- C01p14680
- C09p51380
- A05p35120
- C09p36630
- A07p33230
- A07p15910
- A03p11860
- A09p28830
- C05p02370
- C01p28030
- C07p51270
- C05p32410
- C03p13930
- C07p54820
- A10p00180
- A01p12120
- C05p18680
- C07p01360
- C07p23200
- A07p33240
- A09p03740
- C03p46830
- A03p44250
- C02p64550
- A07p16530
- C03p22200
- A09p33400
- A09p12280
- C01p14430

Protein homeostasis > proteolysis > serine-type peptidase activities > S9-class plastidial glutamyl peptidase (CGEP) (5):
A05p00520 C04p00470 C04p00490 C04p00510 C04p72760

Protein homeostasis > proteolysis > serine-type peptidase activities > S10-class serine carboxypeptidase (SCPL) (138):
A03p37490 C08p28940 C08p39600 A08p25890 C05p13070 C03p12660 A07p29860 A05p38750 A03p36530 A04p21200 A07p39280 A02p10360 C06p34100 A03p37520 C03p87150 A07p31170 A03p60350 C05p09370 A01p37080 C09p68680 C09p53620 C04p52310 C05p59370 C03p12640 C09p68690
C03p32840 C07p46720 C01p08110 A03p37510 C06p47500 A06p21640 BNapus_Darmor_BZH_scaffold_97p00010 C05p13150 C03p44130 A10p28420 BNapus_Darmor_BZH_scaffold_113p00150 A09p61650 C02p03970 A05p44950 A05p40290 C03p74750 C04p46300 C04p57030 A03p37530 C03p12370 C09p67830 A01p07370 C01p08120 A09p35620 A04p12590
C08p09210 C09p75520 C01p53080 A04p09060 C04p46310 A01p07360 BNapus_Darmor_BZH_scaffold_113p00160 A10p28430 C02p60960 C02p03960 C07p24290 C02p08510 A10p22580 A02p03690 BNapus_Darmor_BZH_scaffold_38p00210 A02p41100 A08p07470 C08p40220 A04p27240 A03p48600 C03p45500 A04p27250 A02p00070 C05p57600 A02p00050
C06p36210 C04p15590 C01p37810 C09p60490 C06p34090 C05p29790 C03p69640 A07p09690 A03p11000 A04p13100 A07p16590 C07p14930 C02p11420 C09p12260 C04p64760 A09p57210 A09p34120 A07p06980 C05p31450 C01p53100 C04p64750 A10p18070 C05p57760 C07p10610 A09p10330
C01p47050 C05p26810 A03p03700 C04p42920 A07p39290 C03p88550 A03p44880 A01p29920 A06p11020 A08p33680 C04p24010 C03p04190 A09p37950 C08p14100 C07p58230 A08p19070 A04p17550 A07p09710 A03p07890 C05p57610 A05p38720 C07p24340 C06p47440 C03p55760 A09p56650
A06p07780 A08p18040 C07p58060 C03p09090 C09p67840 A05p12010 C06p34080 A10p27730 A01p41880 C08p45230 A03p27310 C04p46850 A01p24310

Protein homeostasis > proteolysis > serine-type peptidase activities > S1-class protease (Deg) (34):
A08p08240, A01p10280, A04p13110, C04p50020, BNapus_Darmor_BZH_scaffold_162p00130, A06p06270, C09p45160, A04p20150, A04p12530, A09p37740, A06p37390, C04p55840, C04p46860, A10p12000, A04p10370, A06p26370, A07p32910, A06p40790, C07p40960, C04p43880, C08p49060, C08p48970, C04p55860, C04p46270, A05p43840,
C05p63430, C05p27200, C02p21520, C01p12230, A04p35140, C06p39130, C07p37120, BNapus_Darmor_BZH_scaffold_78p00120, A04p15720

Protein homeostasis > proteolysis > serine-type peptidase activities > S16-class protease (LON) (27):
- C06p06270
- C08p32020
- C03p32470
- C07p30680
- C06p06260
- C07p41360
- A09p31890
- A03p27060
- C05p16920
- C09p06210
- C05p18170
- A09p59780
- A02p38980
- C08p43200
- C02p32610
- A06p37080
- A06p14770
- A02p19950
- C06p06250
- A06p02720
- C08p38460
- A09p55470
- A06p02730
- A06p15850
- A06p45340
- C02p58570
- C06p11060

Protein homeostasis > proteolysis > serine-type peptidase activities > S49-class plastidial protease (SppA) (2):
- C06p48090
- A07p39860

Protein homeostasis > proteolysis > serine-type peptidase activities > S54-class protease (RBL)) (55):
- A01p14380
- A01p36730
- A02p39610
- A03p03170
- A04p05880
- A04p11460
- A05p02070
- A05p18890
- A05p32220
- A05p40310
- A06p01740
- A06p08940
- A06p14680
- A07p19460
- A07p19740
- A07p40020
- A07p43140
- A08p26860
- A09p13470
- A09p15670
- A09p46750
- A09p49580
- A09p51030
- A09p51790
- A10p29010
- A10p29020
- C01p17690
- C01p46630
- C02p59390
- C03p03590
- C03p73090
- C04p02460
- C04p03070
- C04p21910
- C04p21920
- C04p38790
- C04p45150
- C05p10550
- C05p16860
- C05p48760
- C05p59390
- C06p08000
- C06p14140
- C06p18160
- C06p48280
- C06p48290
- C06p51790
- C08p29080
- C08p31960
- C08p33850
- C08p34520
- C09p15970
- C09p18900
- C09p69370
- C09p69380

Protein homeostasis > proteolysis > serine-type peptidase activities > S28-class serine carboxypeptidase (23):
- A01p02560
- A01p07170
- A01p07180
- A02p22920
- A03p64110
- A04p18570
- A06p32630
- A09p11700
- A09p34900
- BNapus_Darmor_BZH_scaffold_38p00300
- BNapus_Darmor_BZH_scaffold_38p00310
- BNapus_Darmor_BZH_scaffold_38p00320
- C01p02740
- C01p07930
- C02p11330
- C02p11340
- C02p11350
- C03p12550
- C03p59900
- C04p53830
- C07p61590
- C09p13760
- C09p30280

Protein homeostasis > proteolysis > serine-type peptidase activities > mitochondrion Clp-type protease complex (15):
A03p15180, A06p09220, A06p26540, A09p32870, A09p63870, A10p10860, A10p11090, C02p18440, C03p17710, C03p17800, C05p10790, C06p12450, C08p47410, C09p43200, C09p43590

Protein homeostasis > proteolysis > serine-type peptidase activities > chloroplast Clp-type protease complex (42):
A01p20270, A01p25180, A02p15260, A03p16380, A03p16460, A03p50270, A03p55940, A06p18880, A06p43150, A06p46620, A07p31880, A08p03440, A08p08900, A08p33250, A08p34810, A08p37650, A09p27060, A09p64380, A10p01290, C01p20880, C01p25420, C01p31380, C02p25100, C03p19260, C03p19350,
C03p89410, C05p01290, C05p07120, C05p34170, C06p37450, C06p39920, C07p28500, C07p33850, C07p48450, C07p48510, C07p54250, C08p00110, C08p12450, C08p14940, C08p23840, C09p34390, C09p39740

Identifier: 19.4.2
Parent bin: Protein homeostasis > proteolysis
Child terms with annotated genes: Protein homeostasis > proteolysis > serine-type peptidase activities > S8-class protease (subtilisin) families (114); Protein homeostasis > proteolysis > serine-type peptidase activities > S9-class plastidial glutamyl peptidase (CGEP) (5); Protein homeostasis > proteolysis > serine-type peptidase activities > S10-class serine carboxypeptidase (SCPL) (138); Protein homeostasis > proteolysis > serine-type peptidase activities > S1-class protease (Deg) (34); Protein homeostasis > proteolysis > serine-type peptidase activities > S16-class protease (LON) (27); Protein homeostasis > proteolysis > serine-type peptidase activities > S49-class plastidial protease (SppA) (2); Protein homeostasis > proteolysis > serine-type peptidase activities > S54-class protease (RBL)) (55); Protein homeostasis > proteolysis > serine-type peptidase activities > S28-class serine carboxypeptidase (23); Protein homeostasis > proteolysis > serine-type peptidase activities > mitochondrion Clp-type protease complex (15); Protein homeostasis > proteolysis > serine-type peptidase activities > chloroplast Clp-type protease complex (42)
